MapMan bin: Vesicle trafficking > post-Golgi trafficking > clathrin coated vesicle (CCV) machinery > CCV accessory factor activities > adaptor protein (ECA1/2)
Species: Gossypium hirsutum
Database: MapMan bin assignment (PLAZA 5.0)
Identifier: 22.3.1.8.2
Parent bin: Vesicle trafficking > post-Golgi trafficking > clathrin coated vesicle (CCV) machinery > CCV accessory factor activities

Genes assigned to this bin (14):
Gohir.D12G014400 Gohir.A03G119000 Gohir.A05G002400 Gohir.D04G186800 Gohir.D05G003000 Gohir.A05G309300 Gohir.D01G011500 Gohir.A12G013650 Gohir.D13G056300 Gohir.A13G065400 Gohir.A01G011100 Gohir.A04G142100 Gohir.D02G142300 Gohir.D05G310100
